# Rhizobium leguminosarum bv. trifolii WSM1689

Carbohydrate-active enzymes of this genome, by CAZy family (locus or protein name [GenBank protein]).
Taxonomy ID: 754523
Lineage: cellular organisms; Bacteria; Pseudomonadati; Pseudomonadota; Alphaproteobacteria; Hyphomicrobiales; Rhizobiaceae; Rhizobium/Agrobacterium group; Rhizobium; Rhizobium leguminosarum; Rhizobium leguminosarum bv. trifolii
Glycoside Hydrolases (GH) in 88 proteins; GlycosylTransferases (GT) in 75 proteins; Polysaccharide Lyases (PL) in 2 proteins; Carbohydrate Esterases (CE) in 5 proteins; Carbohydrate-Binding Modules (CBM) in 10 proteins

GH1 (1): RLEG3_29575 [AHF85713.1]
GH2 (5): RLEG3_10690 [AHF82263.1]; RLEG3_22280 [AHF84375.1]; RLEG3_31565 [AHF86086.1]; RLEG3_29945 [AHF85786.1]; RLEG3_00445 [AHF88672.1]
GH3 (3): RLEG3_18805 [AHF83735.1]; RLEG3_04820 [AHF87579.1]; RLEG3_07245 [AHF86935.1]
GH4 (4): RLEG3_06490 [AHF87912.1]; RLEG3_06465 [AHF87907.1]; RLEG3_09900 [AHF87465.1]; RLEG3_06505 (short fragment) [AHF87914.1]
GH5 (2): RLEG3_14785 [AHF83002.1]; RLEG3_33660 [AHF86483.1]
GH8 (1): RLEG3_16895 [AHF83400.1]
GH10 (1): RLEG3_26610 [AHF85171.1]
GH13 (7): RLEG3_26095 [AHF85077.1]; RLEG3_08665 [AHF87219.1]; RLEG3_11835 [AHF82485.1]; RLEG3_21250 [AHF84184.1]; RLEG3_26980 [AHF85243.1]; RLEG3_26985 [AHF85244.1]; RLEG3_05815 [AHF87777.1]
GH15 (1): RLEG3_23080 [AHF84522.1]
GH16 (1): RLEG3_27545 [AHF85351.1]
GH19 (1): RLEG3_15690 [AHF83173.1]
GH20 (2): RLEG3_29815 [AHF85760.1]; RLEG3_05245 [AHF87664.1]
GH23 (6): RLEG3_18285 [AHF83655.1]; RLEG3_16080 [AHF83246.1]; RLEG3_24910 [AHF84854.1]; RLEG3_24935 [AHF84859.1]; RLEG3_04150 [AHF88298.1]; RLEG3_04170 [AHF88302.1]
GH24 (2): RLEG3_14615 [AHF82972.1]; RLEG3_18560 [AHF83704.1]
GH25 (3): RLEG3_16305 [AHF83290.1]; RLEG3_21170 [AHF84169.1]; RLEG3_24955 [AHF84862.1]
GH26 (2): RLEG3_10930 [AHF82308.1]; RLEG3_32680 [AHF86292.1]
GH28 (1): RLEG3_08575 [AHF87201.1]
GH29 (2): RLEG3_01405 [AHF88358.1]; RLEG3_08525 [AHF87191.1]
GH32 (1): RLEG3_08095 [AHF87105.1]
GH33 (1): RLEG3_00560 [AHF88695.1]
GH38 (1): RLEG3_07265 [AHF86939.1]
GH39 (2): RLEG3_30840 [AHF85951.1]; RLEG3_01365 [AHF88350.1]
GH42 (2): RLEG3_27475 [AHF85337.1]; RLEG3_23730 [AHF84632.1]
GH43+CBM91 (1): RLEG3_22260 [AHF84371.1]
GH51 (1): RLEG3_06600 [AHF87933.1]
GH63 (1): RLEG3_09955 [AHF87476.1]
GH77 (1): RLEG3_08730 [AHF87232.1]
GH78 (1): RLEG3_01470 [AHF88371.1]
GH88 (1): RLEG3_08475 [AHF87181.1]
GH94 (1): RLEG3_05270 [AHF87669.1]
GH102 (1): RLEG3_32315 [AHF86228.1]
GH103 (4): RLEG3_24960 [AHF84863.1]; RLEG3_29115 [AHF85627.1]; RLEG3_32135 [AHF86193.1]; RLEG3_33125 [AHF86377.1]
GH105 (1): RLEG3_08570 [AHF87200.1]
GH127 (2): RLEG3_01440 [AHF88365.1]; RLEG3_30625 [AHF85908.1]
GH141 (1): RLEG3_00345 [AHF88653.1]
GH144 (1): RLEG3_31500 [AHF86074.1]
GH154 (2): RLEG3_32695 [AHF86295.1]; RLEG3_08455 [AHF87177.1]
GH176 (2): RLEG3_03505 [AHF88169.1]; RLEG3_15405 [AHF83118.1]
GHnc (5): RLEG3_11065 [AHF82334.1]; RLEG3_11725 [AHF82463.1]; RLEG3_23400 [AHF84578.1]; RLEG3_23395 [AHF84577.1]; RLEG3_26695 [AHF85188.1]
GHnc+GH13 (1): RLEG3_08660 [AHF87218.1]
GT1 (5): RLEG3_03570 [AHF88182.1]; RLEG3_05950 [AHF87804.1]; RLEG3_26670 (fragment) [AHF85183.1]; RLEG3_26675 (fragment) [AHF85184.1]; RLEG3_05940 [AHF87802.1]
GT2 (24): RLEG3_03040 [AHF88076.1]; RLEG3_14750 [AHF82995.1]; RLEG3_26660 [AHF85181.1]; RLEG3_24320 [AHF84743.1]; RLEG3_26645 [AHF85178.1]; RLEG3_15915 [AHF83217.1]; RLEG3_01550 [AHF88387.1]; RLEG3_26650 [AHF85179.1]; RLEG3_10935 [AHF82309.1]; RLEG3_14775 [AHF83000.1]; RLEG3_33895 [AHF86526.1]; RLEG3_12155 [AHF82545.1]; RLEG3_12070 [AHF82528.1]; RLEG3_16795 [AHF83380.1]; RLEG3_16885 [AHF83398.1]; RLEG3_26535 [AHF85157.1]; RLEG3_26545 [AHF85159.1]; RLEG3_26555 [AHF85161.1]; RLEG3_26655 [AHF85180.1]; RLEG3_26665 [AHF85182.1]; RLEG3_32670 [AHF86290.1]; RLEG3_33690 [AHF86489.1]; RLEG3_03315 [AHF88131.1]; RLEG3_00360 [AHF88656.1]
GT2+CEnc (1): RLEG3_26540 [AHF85158.1]
GT4 (16): RLEG3_27555 [AHF85353.1]; RLEG3_15400 [AHF83117.1]; RLEG3_05945 [AHF87803.1]; RLEG3_26140 [AHF85086.1]; RLEG3_00365 [AHF88657.1]; RLEG3_32970 [AHF86346.1]; RLEG3_16985 [AHF83416.1]; RLEG3_03500 [AHF88168.1]; RLEG3_25485 [AHF84963.1]; RLEG3_26615 [AHF85172.1]; RLEG3_31560 [AHF86085.1]; RLEG3_00370 [AHF88658.1]; RLEG3_14755 [AHF82996.1]; RLEG3_27560 [AHF85354.1]; RLEG3_31550 [AHF86083.1]; RLEG3_06065 [AHF87827.1]
GT5 (1): RLEG3_29315 [AHF85664.1]
GT8 (3): RLEG3_28555 [AHF85519.1]; RLEG3_27600 [AHF85362.1]; RLEG3_25565 [AHF84979.1]
GT19 (1): RLEG3_19415 [AHF83841.1]
GT20 (1): RLEG3_10670 [AHF82259.1]
GT25 (1): RLEG3_14080 (fragment) [AHF82876.1]
GT26 (2): RLEG3_11800 [AHF82478.1]; RLEG3_00315 (fragment) [AHF88647.1]
GT28 (1): RLEG3_24850 [AHF84843.1]
GT30 (1): RLEG3_12810 [AHF82645.1]
GT35 (1): RLEG3_29300 [AHF85661.1]
GT41 (1): RLEG3_11680 [AHF82454.1]
GT51 (6): RLEG3_17410 [AHF83495.1]; RLEG3_05820 [AHF87778.1]; RLEG3_15520 [AHF83141.1]; RLEG3_33245 [AHF86401.1]; RLEG3_14805 [AHF83004.1]; RLEG3_31740 [AHF86121.1]
GT83 (3): RLEG3_15910 [AHF83216.1]; RLEG3_15920 [AHF83218.1]; RLEG3_15905 [AHF83215.1]
GT84+GH189+GH94 (1): RLEG3_31820 [AHF86137.1]
GT119 (1): RLEG3_24855 [AHF84844.1]
GT121 (1): RLEG3_00765 [AHF88736.1]
GTnc (4): RLEG3_12175 [AHF82549.1]; RLEG3_12960 [AHF82673.1]; RLEG3_27580 [AHF85358.1]; RLEG3_12130 [AHF82540.1]
PL33 (1): RLEG3_08490 [AHF87184.1]
PLnc (1): RLEG3_00335 [AHF88651.1]
CE4 (2): RLEG3_26340 [AHF85124.1]; RLEG3_03045 [AHF88077.1]
CE9 (1): RLEG3_31610 [AHF86095.1]
CE11 (1): RLEG3_24800 [AHF84833.1]
CBM48+GH13 (6): RLEG3_29325 [AHF85666.1]; RLEG3_29305 [AHF85662.1]; RLEG3_08725 [AHF87231.1]; RLEG3_06725 [AHF87958.1]; RLEG3_26960 [AHF85239.1]; RLEG3_08670 [AHF87220.1]
CBM50 (2): RLEG3_29080 [AHF85620.1]; RLEG3_16260 [AHF83281.1]
CBM50+CBM50 (1): RLEG3_18850 [AHF83744.1]